FGFR3 signaling in chondrocyte proliferation and terminal differentiation
Danio rerio pathway, WikiPathways WP4767
This pathway was inferred from Homo sapiens pathway WP4767.gpml (WP4767_r141655) with a 96.0% conversion rate.
Classified as: parathyroid hormone signaling pathway; chondrocyte; Muenke Syndrome; thyroid hormone signaling pathway; fibroblast growth factor signaling pathway

Taken from Achondroplasia: Development, Pathenogenesis, and Therapy by Ornitz DM, Legeai-Mallet L.

Signaling pathways in the postnatal growth plate.
During endochondral bone development, FGF9 and FGF18, derived from the perichondrium and surrounding tissue, signal to FGFR3 in chondrocytes. The balance of chondrocyte proliferation and differentiation is controlled by crosstalk of several signaling pathways. Expression of FGFR3 is enhanced by thyroid hormone (T3/3,3',5'-Triiodothyronine) and suppressed by PTHLH (member of the parathyroid hormone family). FGFR3 signaling results in increased expression of Snail1 (encoded by SNAI1), which is required for activation of STAT1 and MAPK signaling (ERK1/2 and p38 branches). Signaling from PTHLH, IHH and BMPs antagonizes the suppression of chondrocyte proliferation by FGFR3. Both FGFR3 and PTHLH function to suppress chondrocyte differentiation and antagonize the action of Wnt signaling, which promotes differentiation. FGFR3 negatively regulates the autophagy protein, ATG5. Activation of downstream signals: PP2a (encoded by PPP2CA) regulates p107 (encoded by RBL1) activation, and STAT1 regulates p21Waf1/Cip1 (encoded by CKDN1A) activation. Both function to suppress chondrocyte proliferation. Activation of the MAPKs, ERK1, and ERK2, regulate Sox9 expression, which functions to suppress chondrocyte terminal differentiation and endochondral ossification.

Linked with a dotted arrow to the GeneProduct nodes are diseases caused by mutation in the respective gene.

Protein phosphorylation sites were added based on information from PhosphoSitePlus (R), www.phosphosite.org.

Interactions (the order is not curated; it follows the arrows of the diagram):
1. Produced by prehypertrophic and hypertrophic chondrocytes leads to dhh
2. dhh leads to Acrocapitofemoral dysplasia; Brachydactyly, type A1; Syndactyly Lueken type (dashed line)
3. dhh leads to pthlhb
4. dhh leads to Chondrocyte proliferation
5. pthlhb leads to pth1r
6. pthlhb binds pth1r
7. pthlhb leads to Brachydactyly, type E2 (dashed line)
8. pth1r leads to Chondrodysplasia, Blomstrand type; Eiken syndrome; Metaphyseal chondrodysplasia, Murk Jansen type (dashed line)
9. pth1r inhibits dhh
10. pth1r inhibits Chondrocyte differentiation
11. pth1r inhibits fgfr3
12. pth1r is converted to Chondrocyte proliferation
13. fgfr3 is converted to PPP2CA (ppp2cab)
14. fgfr3 inhibits Wnt
15. fgfr3 leads to stat1a
16. fgfr3 leads to Thanatophoric dysplasia, type I; Thanatophoric dysplasia, type II; SADDAN; Achondroplasia; Hypochondroplasia; CATSHL syndrome; Crouzon syndrome with acanthosis nigricans; Muenke syndrome; LADD syndrome (dashed line)
17. fgfr3 is converted to (mapk12b, mapk14b, BX324164.5, mapk13) (inhibited by npr1b)
18. fgfr3 is converted to raf1a (inhibited by npr1b)
19. fgfr3 inhibits atg5
20. Wnt leads to Chondrocyte differentiation
21. stat1a leads to cdkn1a [nucleus]
22. cdkn1a [nucleus] inhibits Chondrocyte proliferation
23. (mapk12b, mapk14b, BX324164.5, mapk13) is converted to sox9b [nucleus]
24. sox9b [nucleus] inhibits Chondrocyte differentiation
25. raf1a is converted to (map2k1, map2k2a)
26. (map2k1, map2k2a) is converted to (mapk1, mapk3)
27. (mapk1, mapk3) is converted to sox9b [nucleus]
28. atg5 is converted to Autophagy
29. rbl1 {P at Thr369, P at Ser975, P at Ser640, P at Ser964} is converted to rbl1 [nucleus] (catalysed by PPP2CA (ppp2cab))
30. rbl1 [nucleus] inhibits Chondrocyte proliferation
31. (bmp2b, bmp4) leads to Chondrocyte proliferation
32. bmp2b leads to Brachydactyly, type A2 (dashed line)
33. (fgf18a, FGF9) is converted to fgfr3
34. FGF9 leads to Multiple synostoses syndrome 3 (dashed line)
35. snai1a leads to stat1a
36. snai1a is converted to (mapk12b, mapk14b, BX324164.5, mapk13)
37. snai1a is converted to raf1a
38. cnp is converted to npr1b
39. npr1b leads to OMIM:602875 Acromesomelic dysplasia, Maroteaux type; OMIM:615923 Epiphyseal chondrodysplasia, Miura type (dashed line)
40. 3,3',5'-Triiodothyronine leads to thraa
41. thraa is converted to fgfr3

Genes and proteins (27): thraa, pth1r, mapk12b, snai1a, mapk14b, pthlhb, fgf18a, fgf9, BX324164.5, stat1a, atg5, dhh, bmp2b, raf1a, mapk13, fgfr3, npr1b, cnp, bmp4, sox9b, rbl1, cdkn1a, ppp2cab, map2k1, map2k2a, mapk1, mapk3

Metabolites: 3,3',5'-Triiodothyronine (CHEBI:11684)

Diagram labels: Hypertrophic chondrocytes; Pre-hypertrophic chondrocytes; Proliferating chondrocytes; Reserve chondrocytes; Perichondrium/periosteum
References:
- Hornbeck PV et al. (2015) PhosphoSitePlus, 2014: mutations, PTMs and recalibrations. Nucleic Acids Res. PMID 25514926
- Ornitz DM et al. (2017) Achondroplasia: Development, pathogenesis, and therapy. Dev Dyn. PMID 27987249